# Bradi3g38140 targets

Organism: Brachypodium distachyon
Source: PlantRegMap
Method: promoter scan with the factor's binding motif, no further support

Genes with the motif in their promoter (2167):
Bradi1g00222, Bradi1g00278, Bradi1g00491, Bradi1g00517, Bradi1g00567, Bradi1g00580, Bradi1g00920, Bradi1g01120, Bradi1g01130, Bradi1g01180, Bradi1g01220, Bradi1g01280, Bradi1g01320, Bradi1g01330, Bradi1g01541, Bradi1g01598, Bradi1g01640, Bradi1g01700, Bradi1g01795, Bradi1g02165, Bradi1g02185, Bradi1g02187, Bradi1g02370, Bradi1g02410, Bradi1g02465,
Bradi1g02505, Bradi1g02575, Bradi1g02780, Bradi1g02830, Bradi1g03191, Bradi1g03200, Bradi1g03270, Bradi1g03283, Bradi1g03340, Bradi1g03440, Bradi1g03450, Bradi1g03590, Bradi1g03965, Bradi1g04050, Bradi1g04290, Bradi1g04470, Bradi1g04490, Bradi1g04641, Bradi1g04740, Bradi1g04830, Bradi1g04940, Bradi1g04963, Bradi1g04970, Bradi1g04980, Bradi1g05020,
Bradi1g05217, Bradi1g05270, Bradi1g05290, Bradi1g05371, Bradi1g05827, Bradi1g05837, Bradi1g05900, Bradi1g05983, Bradi1g05990, Bradi1g06002, Bradi1g06010, Bradi1g06090, Bradi1g06140, Bradi1g06210, Bradi1g06650, Bradi1g06766, Bradi1g06772, Bradi1g06810, Bradi1g06867, Bradi1g07027, Bradi1g07080, Bradi1g07737, Bradi1g07750, Bradi1g07885, Bradi1g08310,
Bradi1g08500, Bradi1g08607, Bradi1g08940, Bradi1g09020, Bradi1g09327, Bradi1g09415, Bradi1g09487, Bradi1g09507, Bradi1g10180, Bradi1g10525, Bradi1g10875, Bradi1g11010, Bradi1g11390, Bradi1g11805, Bradi1g12250, Bradi1g12397, Bradi1g12420, Bradi1g12477, Bradi1g12550, Bradi1g12620, Bradi1g13223, Bradi1g13300, Bradi1g13412, Bradi1g13635, Bradi1g13750,
Bradi1g13777, Bradi1g13827, Bradi1g13833, Bradi1g13850, Bradi1g13868, Bradi1g14050, Bradi1g14615, Bradi1g14620, Bradi1g14660, Bradi1g14670, Bradi1g14835, Bradi1g14960, Bradi1g14990, Bradi1g15000, Bradi1g15340, Bradi1g15370, Bradi1g15660, Bradi1g15760, Bradi1g15920, Bradi1g16140, Bradi1g16151, Bradi1g16160, Bradi1g16170, Bradi1g16602, Bradi1g16620,
Bradi1g16730, Bradi1g17220, Bradi1g17340, Bradi1g17620, Bradi1g17990, Bradi1g18140, Bradi1g18430, Bradi1g18470, Bradi1g18476, Bradi1g18526, Bradi1g18537, Bradi1g18565, Bradi1g18632, Bradi1g18635, Bradi1g18695, Bradi1g18750, Bradi1g18890, Bradi1g18920, Bradi1g19030, Bradi1g19052, Bradi1g19054, Bradi1g19060, Bradi1g19120, Bradi1g19130, Bradi1g19540,
Bradi1g19680, Bradi1g19940, Bradi1g19950, Bradi1g20140, Bradi1g20150, Bradi1g20170, Bradi1g20190, Bradi1g20490, Bradi1g20580, Bradi1g20790, Bradi1g20880, Bradi1g21030, Bradi1g21050, Bradi1g21115, Bradi1g21141, Bradi1g21400, Bradi1g21730, Bradi1g21762, Bradi1g21843, Bradi1g21850, Bradi1g21962, Bradi1g22126, Bradi1g22187, Bradi1g22200, Bradi1g22520,
Bradi1g22545, Bradi1g22560, Bradi1g22790, Bradi1g22990, Bradi1g23120, Bradi1g23297, Bradi1g23357, Bradi1g23381, Bradi1g23653, Bradi1g23735, Bradi1g23762, Bradi1g23845, Bradi1g24170, Bradi1g24190, Bradi1g24560, Bradi1g24770, Bradi1g24796, Bradi1g24835, Bradi1g25487, Bradi1g25588, Bradi1g25640, Bradi1g25647, Bradi1g25670, Bradi1g26015, Bradi1g26270,
Bradi1g26330, Bradi1g26603, Bradi1g26607, Bradi1g26890, Bradi1g26940, Bradi1g27191, Bradi1g27846, Bradi1g27940, Bradi1g28050, Bradi1g28245, Bradi1g28260, Bradi1g28447, Bradi1g28530, Bradi1g28586, Bradi1g28726, Bradi1g28816, Bradi1g28836, Bradi1g29083, Bradi1g29187, Bradi1g29366, Bradi1g29697, Bradi1g29740, Bradi1g29760, Bradi1g29820, Bradi1g30007,
Bradi1g30040, Bradi1g30337, Bradi1g30430, Bradi1g30661, Bradi1g30667, Bradi1g30710, Bradi1g30845, Bradi1g30865, Bradi1g30891, Bradi1g30920, Bradi1g30980, Bradi1g31060, Bradi1g31146, Bradi1g31150, Bradi1g31170, Bradi1g31196, Bradi1g31307, Bradi1g31460, Bradi1g31470, Bradi1g31605, Bradi1g31630, Bradi1g31910, Bradi1g32070, Bradi1g32130, Bradi1g32241,
Bradi1g32390, Bradi1g32430, Bradi1g32480, Bradi1g32720, Bradi1g32726, Bradi1g32960, Bradi1g32970, Bradi1g33017, Bradi1g33045, Bradi1g33290, Bradi1g33470, Bradi1g33710, Bradi1g33801, Bradi1g33817, Bradi1g33843, Bradi1g33846, Bradi1g34180, Bradi1g34230, Bradi1g34435, Bradi1g34600, Bradi1g34717, Bradi1g34780, Bradi1g34793, Bradi1g34807, Bradi1g34940,
Bradi1g34950, Bradi1g35030, Bradi1g35080, Bradi1g35255, Bradi1g35460, Bradi1g35742, Bradi1g35755, Bradi1g35905, Bradi1g36185, Bradi1g36190, Bradi1g36200, Bradi1g36290, Bradi1g36320, Bradi1g36330, Bradi1g36361, Bradi1g36371, Bradi1g36640, Bradi1g36900, Bradi1g36907, Bradi1g37311, Bradi1g37390, Bradi1g37485, Bradi1g37490, Bradi1g37544, Bradi1g37702,
Bradi1g37704, Bradi1g37911, Bradi1g37915, Bradi1g38010, Bradi1g38420, Bradi1g38525, Bradi1g38577, Bradi1g38837, Bradi1g38874, Bradi1g38889, Bradi1g39048, Bradi1g39160, Bradi1g39231, Bradi1g39436, Bradi1g40206, Bradi1g40235, Bradi1g40435, Bradi1g41010, Bradi1g41115, Bradi1g41840, Bradi1g41990, Bradi1g42111, Bradi1g42180, Bradi1g42280, Bradi1g42449,
Bradi1g42548, Bradi1g42940, Bradi1g42943, Bradi1g43116, Bradi1g43271, Bradi1g43291, Bradi1g43502, Bradi1g43620, Bradi1g43637, Bradi1g43833, Bradi1g43940, Bradi1g43995, Bradi1g44010, Bradi1g44030, Bradi1g44100, Bradi1g44262, Bradi1g44270, Bradi1g44276, Bradi1g44385, Bradi1g44420, Bradi1g44422, Bradi1g44865, Bradi1g45011, Bradi1g45086, Bradi1g45342,
Bradi1g45347, Bradi1g45354, Bradi1g45551, Bradi1g45660, Bradi1g45732, Bradi1g45737, Bradi1g45806, Bradi1g45812, Bradi1g45886, Bradi1g46070, Bradi1g46230, Bradi1g46367, Bradi1g46750, Bradi1g46813, Bradi1g46920, Bradi1g47080, Bradi1g47367, Bradi1g47510, Bradi1g47563, Bradi1g47570, Bradi1g47584, Bradi1g47585, Bradi1g47588, Bradi1g47710, Bradi1g47767,
Bradi1g47857, Bradi1g47880, Bradi1g47930, Bradi1g47940, Bradi1g48110, Bradi1g48130, Bradi1g48140, Bradi1g48173, Bradi1g48286, Bradi1g48320, Bradi1g48340, Bradi1g48620, Bradi1g48625, Bradi1g48747, Bradi1g48785, Bradi1g48800, Bradi1g48842, Bradi1g48935, Bradi1g48939, Bradi1g48943, Bradi1g48950, Bradi1g48970, Bradi1g48982, Bradi1g49045, Bradi1g49107,
Bradi1g49202, Bradi1g49204, Bradi1g49260, Bradi1g49306, Bradi1g49330, Bradi1g49657, Bradi1g49740, Bradi1g49750, Bradi1g49795, Bradi1g50190, Bradi1g50237, Bradi1g50245, Bradi1g50250, Bradi1g50260, Bradi1g50450, Bradi1g50460, Bradi1g50470, Bradi1g50522, Bradi1g50567, Bradi1g50650, Bradi1g50732, Bradi1g50990, Bradi1g51045, Bradi1g51056, Bradi1g51140,
Bradi1g51257, Bradi1g51400, Bradi1g51583, Bradi1g51601, Bradi1g51610, Bradi1g51640, Bradi1g51680, Bradi1g51710, Bradi1g51720, Bradi1g51807, Bradi1g51930, Bradi1g51990, Bradi1g52000, Bradi1g52040, Bradi1g52100, Bradi1g52170, Bradi1g52425, Bradi1g52520, Bradi1g53140, Bradi1g53150, Bradi1g53430, Bradi1g53730, Bradi1g53753, Bradi1g53800, Bradi1g54003,
Bradi1g54123, Bradi1g54270, Bradi1g54545, Bradi1g54765, Bradi1g54787, Bradi1g54830, Bradi1g54840, Bradi1g54890, Bradi1g55132, Bradi1g55245, Bradi1g55354, Bradi1g55492, Bradi1g55515, Bradi1g55517, Bradi1g55577, Bradi1g55690, Bradi1g55740, Bradi1g55751, Bradi1g55913, Bradi1g56057, Bradi1g56080, Bradi1g56374, Bradi1g56510, Bradi1g56530, Bradi1g56660,
Bradi1g56704, Bradi1g56885, Bradi1g56890, Bradi1g56900, Bradi1g57126, Bradi1g57430, Bradi1g57450, Bradi1g57635, Bradi1g57702, Bradi1g57846, Bradi1g58040, Bradi1g58050, Bradi1g58180, Bradi1g58254, Bradi1g58330, Bradi1g58335, Bradi1g58690, Bradi1g58715, Bradi1g58780, Bradi1g58802, Bradi1g58810, Bradi1g58857, Bradi1g58867, Bradi1g58951, Bradi1g59020,
Bradi1g59056, Bradi1g59060, Bradi1g59190, Bradi1g59260, Bradi1g59280, Bradi1g59340, Bradi1g59400, Bradi1g59430, Bradi1g59630, Bradi1g59641, Bradi1g59735, Bradi1g59795, Bradi1g59820, Bradi1g59910, Bradi1g60150, Bradi1g60160, Bradi1g60316, Bradi1g60470, Bradi1g60594, Bradi1g60770, Bradi1g61036, Bradi1g61186, Bradi1g61240, Bradi1g61630, Bradi1g61653,
Bradi1g61670, Bradi1g61771, Bradi1g61885, Bradi1g61930, Bradi1g61979, Bradi1g62264, Bradi1g62310, Bradi1g62320, Bradi1g62380, Bradi1g62410, Bradi1g62572, Bradi1g62585, Bradi1g62700, Bradi1g62780, Bradi1g62850, Bradi1g62990, Bradi1g63000, Bradi1g63160, Bradi1g63470, Bradi1g63495, Bradi1g63660, Bradi1g63805, Bradi1g63880, Bradi1g64127, Bradi1g64200,
Bradi1g64440, Bradi1g64750, Bradi1g65180, Bradi1g65281, Bradi1g65325, Bradi1g65433, Bradi1g65710, Bradi1g65782, Bradi1g65800, Bradi1g65920, Bradi1g65930, Bradi1g65940, Bradi1g66000, Bradi1g66177, Bradi1g66205, Bradi1g66258, Bradi1g66262, Bradi1g66323, Bradi1g66340, Bradi1g66645, Bradi1g66670, Bradi1g66913, Bradi1g66916, Bradi1g67030, Bradi1g67110,
Bradi1g67380, Bradi1g67410, Bradi1g67750, Bradi1g67757, Bradi1g67775, Bradi1g68020, Bradi1g68200, Bradi1g68206, Bradi1g68230, Bradi1g68255, Bradi1g68472, Bradi1g68550, Bradi1g69136, Bradi1g69209, Bradi1g69610, Bradi1g69810, Bradi1g69880, Bradi1g69917, Bradi1g69955, Bradi1g70050, Bradi1g70480, Bradi1g70990, Bradi1g71300, Bradi1g71390, Bradi1g71517,
Bradi1g71635, Bradi1g71735, Bradi1g71770, Bradi1g71781, Bradi1g72286, Bradi1g72445, Bradi1g72718, Bradi1g72811, Bradi1g72900, Bradi1g72950, Bradi1g73016, Bradi1g73200, Bradi1g73445, Bradi1g73510, Bradi1g73662, Bradi1g73873, Bradi1g73877, Bradi1g74000, Bradi1g74087, Bradi1g74185, Bradi1g74200, Bradi1g74250, Bradi1g74316, Bradi1g74962, Bradi1g74997,
Bradi1g75327, Bradi1g75440, Bradi1g75492, Bradi1g75536, Bradi1g75597, Bradi1g75660, Bradi1g75820, Bradi1g76520, Bradi1g76630, Bradi1g76707, Bradi1g76726, Bradi1g76870, Bradi1g77435, Bradi1g77440, Bradi1g77485, Bradi1g77505, Bradi1g77560, Bradi1g77660, Bradi1g77952, Bradi1g77980, Bradi1g78050, Bradi1g78063, Bradi1g78475, Bradi1g78610, Bradi1g78726,
Bradi2g00320, Bradi2g00430, Bradi2g00443, Bradi2g00470, Bradi2g00530, Bradi2g00860, Bradi2g01020, Bradi2g01050, Bradi2g01106, Bradi2g01135, Bradi2g01180, Bradi2g01238, Bradi2g01248, Bradi2g01469, Bradi2g01473, Bradi2g01520, Bradi2g01726, Bradi2g01735, Bradi2g01870, Bradi2g01910, Bradi2g02432, Bradi2g02450, Bradi2g02500, Bradi2g02647, Bradi2g02660,
Bradi2g02817, Bradi2g02834, Bradi2g02850, Bradi2g02940, Bradi2g03140, Bradi2g03390, Bradi2g03420, Bradi2g03454, Bradi2g03530, Bradi2g03597, Bradi2g04010, Bradi2g04050, Bradi2g04161, Bradi2g04390, Bradi2g04397, Bradi2g04590, Bradi2g04723, Bradi2g04940, Bradi2g05050, Bradi2g05177, Bradi2g05202, Bradi2g05226, Bradi2g05350, Bradi2g05357, Bradi2g05990,
Bradi2g06605, Bradi2g06870, Bradi2g06885, Bradi2g07060, Bradi2g07284, Bradi2g07400, Bradi2g07530, Bradi2g07540, Bradi2g07586, Bradi2g07590, Bradi2g07823, Bradi2g07920, Bradi2g08540, Bradi2g08980, Bradi2g09007, Bradi2g09020, Bradi2g09201, Bradi2g09550, Bradi2g09570, Bradi2g09850, Bradi2g09860, Bradi2g10130, Bradi2g10180, Bradi2g10211, Bradi2g10311,
Bradi2g10557, Bradi2g10570, Bradi2g10575, Bradi2g10662, Bradi2g10816, Bradi2g10861, Bradi2g10903, Bradi2g10980, Bradi2g11370, Bradi2g11910, Bradi2g11980, Bradi2g12870, Bradi2g13030, Bradi2g13157, Bradi2g13180, Bradi2g13290, Bradi2g13500, Bradi2g13510, Bradi2g13840, Bradi2g14082, Bradi2g14353, Bradi2g14520, Bradi2g14760, Bradi2g14881, Bradi2g15231,
Bradi2g15307, Bradi2g15606, Bradi2g15710, Bradi2g15840, Bradi2g15860, Bradi2g16020, Bradi2g16175, Bradi2g16190, Bradi2g16200, Bradi2g16460, Bradi2g16480, Bradi2g16520, Bradi2g16690, Bradi2g16981, Bradi2g17054, Bradi2g17062, Bradi2g17083, Bradi2g17140, Bradi2g17150, Bradi2g17730, Bradi2g17840, Bradi2g17886, Bradi2g17899, Bradi2g17926, Bradi2g18232,
Bradi2g18339, Bradi2g18370, Bradi2g18440, Bradi2g18447, Bradi2g18650, Bradi2g18660, Bradi2g18700, Bradi2g19030, Bradi2g19090, Bradi2g19147, Bradi2g19211, Bradi2g19350, Bradi2g20123, Bradi2g20165, Bradi2g20430, Bradi2g20480, Bradi2g20490, Bradi2g20606, Bradi2g20640, Bradi2g21120, Bradi2g21155, Bradi2g21240, Bradi2g22020, Bradi2g22210, Bradi2g22215,
Bradi2g22221, Bradi2g22540, Bradi2g22620, Bradi2g22640, Bradi2g23138, Bradi2g23637, Bradi2g23641, Bradi2g23990, Bradi2g24240, Bradi2g24405, Bradi2g24717, Bradi2g24806, Bradi2g24925, Bradi2g24971, Bradi2g25010, Bradi2g25117, Bradi2g25255, Bradi2g25360, Bradi2g25386, Bradi2g25590, Bradi2g25745, Bradi2g25755, Bradi2g25870, Bradi2g25872, Bradi2g25960,
Bradi2g26145, Bradi2g26214, Bradi2g26225, Bradi2g26260, Bradi2g26515, Bradi2g26633, Bradi2g26830, Bradi2g27007, Bradi2g27286, Bradi2g27322, Bradi2g27436, Bradi2g27908, Bradi2g28091, Bradi2g28143, Bradi2g28153, Bradi2g28781, Bradi2g30410, Bradi2g30460, Bradi2g30500, Bradi2g30530, Bradi2g31220, Bradi2g31531, Bradi2g31907, Bradi2g31920, Bradi2g32560,
Bradi2g32885, Bradi2g32890, Bradi2g32920, Bradi2g32930, Bradi2g32957, Bradi2g32981, Bradi2g32990, Bradi2g33000, Bradi2g33205, Bradi2g33263, Bradi2g33300, Bradi2g33595, Bradi2g34000, Bradi2g34150, Bradi2g34167, Bradi2g34413, Bradi2g34501, Bradi2g34832, Bradi2g35167, Bradi2g35267, Bradi2g35350, Bradi2g35463, Bradi2g35490, Bradi2g35510, Bradi2g35578,
Bradi2g35790, Bradi2g35820, Bradi2g35830, Bradi2g36057, Bradi2g36067, Bradi2g36210, Bradi2g36277, Bradi2g36370, Bradi2g36534, Bradi2g36592, Bradi2g36672, Bradi2g36687, Bradi2g36772, Bradi2g36801, Bradi2g36893, Bradi2g36920, Bradi2g36950, Bradi2g37080, Bradi2g37200, Bradi2g37230, Bradi2g37327, Bradi2g37521, Bradi2g37587, Bradi2g37621, Bradi2g37780,
Bradi2g37792, Bradi2g37795, Bradi2g37830, Bradi2g37865, Bradi2g38010, Bradi2g38166, Bradi2g38183, Bradi2g38310, Bradi2g38755, Bradi2g38791, Bradi2g38823, Bradi2g38828, Bradi2g38877, Bradi2g38906, Bradi2g39010, Bradi2g39091, Bradi2g39450, Bradi2g39487, Bradi2g39622, Bradi2g39865, Bradi2g40030, Bradi2g40130, Bradi2g40139, Bradi2g40473, Bradi2g40556,
Bradi2g40625, Bradi2g40807, Bradi2g40880, Bradi2g40912, Bradi2g40953, Bradi2g41087, Bradi2g41288, Bradi2g41294, Bradi2g41340, Bradi2g41864, Bradi2g41910, Bradi2g41941, Bradi2g41973, Bradi2g42006, Bradi2g42180, Bradi2g42220, Bradi2g42227, Bradi2g42310, Bradi2g42500, Bradi2g42613, Bradi2g42620, Bradi2g42637, Bradi2g42736, Bradi2g42862, Bradi2g42897,
Bradi2g42910, Bradi2g42997, Bradi2g43030, Bradi2g43050, Bradi2g43080, Bradi2g43084, Bradi2g43617, Bradi2g43720, Bradi2g44275, Bradi2g44510, Bradi2g44600, Bradi2g44700, Bradi2g45086, Bradi2g45175, Bradi2g45635, Bradi2g45987, Bradi2g46107, Bradi2g46820, Bradi2g46910, Bradi2g46980, Bradi2g47380, Bradi2g48431, Bradi2g48620, Bradi2g48663, Bradi2g48956,
Bradi2g49240, Bradi2g49920, Bradi2g50040, Bradi2g50125, Bradi2g50142, Bradi2g50210, Bradi2g50260, Bradi2g50330, Bradi2g50927, Bradi2g51221, Bradi2g51230, Bradi2g51270, Bradi2g51274, Bradi2g51276, Bradi2g51280, Bradi2g51410, Bradi2g51460, Bradi2g51490, Bradi2g51517, Bradi2g51565, Bradi2g52540, Bradi2g52655, Bradi2g53880, Bradi2g54300, Bradi2g54441,
Bradi2g54450, Bradi2g54585, Bradi2g54595, Bradi2g54814, Bradi2g55010, Bradi2g55660, Bradi2g55797, Bradi2g56290, Bradi2g56662, Bradi2g56780, Bradi2g57280, Bradi2g57558, Bradi2g57657, Bradi2g57692, Bradi2g57694, Bradi2g57720, Bradi2g57735, Bradi2g58177, Bradi2g58535, Bradi2g58565, Bradi2g58570, Bradi2g58800, Bradi2g59047, Bradi2g59093, Bradi2g59110,
Bradi2g59115, Bradi2g59650, Bradi2g59660, Bradi2g59720, Bradi2g59790, Bradi2g59850, Bradi2g59880, Bradi2g60080, Bradi2g60252, Bradi2g60256, Bradi2g60530, Bradi2g60537, Bradi2g60630, Bradi2g60640, Bradi2g60740, Bradi2g60765, Bradi2g60770, Bradi2g61500, Bradi2g61636, Bradi2g61777, Bradi2g62092, Bradi2g62095, Bradi2g62200, Bradi2g62290, Bradi2g62320,
Bradi2g62360, Bradi2g62418, Bradi2g62566, Bradi2g62690, Bradi2g62790, Bradi3g00066, Bradi3g00245, Bradi3g00374, Bradi3g00377, Bradi3g00387, Bradi3g00400, Bradi3g00440, Bradi3g00500, Bradi3g00597, Bradi3g00721, Bradi3g00830, Bradi3g00852, Bradi3g00910, Bradi3g00932, Bradi3g00980, Bradi3g01037, Bradi3g01240, Bradi3g01250, Bradi3g01577, Bradi3g01760,
Bradi3g02000, Bradi3g02032, Bradi3g02067, Bradi3g02140, Bradi3g02252, Bradi3g02257, Bradi3g02270, Bradi3g02510, Bradi3g02803, Bradi3g02840, Bradi3g02860, Bradi3g02950, Bradi3g03130, Bradi3g03280, Bradi3g03317, Bradi3g03440, Bradi3g03490, Bradi3g03544, Bradi3g03550, Bradi3g03578, Bradi3g03607, Bradi3g03780, Bradi3g03810, Bradi3g03894, Bradi3g03915,
Bradi3g03926, Bradi3g04026, Bradi3g04061, Bradi3g04140, Bradi3g04170, Bradi3g04370, Bradi3g04391, Bradi3g04701, Bradi3g04790, Bradi3g04947, Bradi3g05010, Bradi3g05020, Bradi3g05112, Bradi3g05115, Bradi3g05150, Bradi3g05181, Bradi3g05240, Bradi3g05370, Bradi3g05600, Bradi3g05945, Bradi3g05950, Bradi3g05990, Bradi3g06440, Bradi3g06630, Bradi3g06695,
Bradi3g06770, Bradi3g06840, Bradi3g06917, Bradi3g07090, Bradi3g07247, Bradi3g07270, Bradi3g08150, Bradi3g08356, Bradi3g08680, Bradi3g08710, Bradi3g08715, Bradi3g08883, Bradi3g09180, Bradi3g09300, Bradi3g09510, Bradi3g09570, Bradi3g10230, Bradi3g10270, Bradi3g10360, Bradi3g10530, Bradi3g10610, Bradi3g10680, Bradi3g10760, Bradi3g10773, Bradi3g10865,
Bradi3g10950, Bradi3g10985, Bradi3g10990, Bradi3g11024, Bradi3g11028, Bradi3g11060, Bradi3g11203, Bradi3g11437, Bradi3g11492, Bradi3g11500, Bradi3g11800, Bradi3g11990, Bradi3g12350, Bradi3g12485, Bradi3g12610, Bradi3g12660, Bradi3g12690, Bradi3g12696, Bradi3g12920, Bradi3g12950, Bradi3g13090, Bradi3g13431, Bradi3g13460, Bradi3g13467, Bradi3g13480,
Bradi3g13590, Bradi3g13636, Bradi3g13660, Bradi3g13680, Bradi3g13715, Bradi3g13850, Bradi3g13940, Bradi3g14023, Bradi3g14040, Bradi3g14221, Bradi3g14236, Bradi3g14406, Bradi3g14480, Bradi3g14520, Bradi3g14570, Bradi3g14600, Bradi3g14783, Bradi3g14943, Bradi3g15140, Bradi3g15270, Bradi3g15301, Bradi3g15400, Bradi3g15660, Bradi3g15844, Bradi3g15910,
Bradi3g16030, Bradi3g16427, Bradi3g16475, Bradi3g16522, Bradi3g16775, Bradi3g16860, Bradi3g16980, Bradi3g17101, Bradi3g17147, Bradi3g17160, Bradi3g17200, Bradi3g17216, Bradi3g17302, Bradi3g17346, Bradi3g17390, Bradi3g17405, Bradi3g17511, Bradi3g17560, Bradi3g17570, Bradi3g17590, Bradi3g17857, Bradi3g17981, Bradi3g17992, Bradi3g18023, Bradi3g18025,
Bradi3g18061, Bradi3g18330, Bradi3g18357, Bradi3g18410, Bradi3g18517, Bradi3g18520, Bradi3g18523, Bradi3g18527, Bradi3g18575, Bradi3g18618, Bradi3g18765, Bradi3g19042, Bradi3g19210, Bradi3g19347, Bradi3g19390, Bradi3g19450, Bradi3g19483, Bradi3g19500, Bradi3g19515, Bradi3g19596, Bradi3g19712, Bradi3g19947, Bradi3g20110, Bradi3g20190, Bradi3g20424,
Bradi3g20510, Bradi3g20560, Bradi3g20640, Bradi3g20780, Bradi3g21013, Bradi3g21190, Bradi3g21240, Bradi3g21390, Bradi3g21471, Bradi3g21490, Bradi3g21541, Bradi3g21565, Bradi3g21620, Bradi3g21730, Bradi3g22342, Bradi3g22687, Bradi3g22760, Bradi3g23195, Bradi3g23300, Bradi3g23759, Bradi3g24667, Bradi3g24680, Bradi3g24710, Bradi3g25528, Bradi3g25637,
Bradi3g26040, Bradi3g27128, Bradi3g27170, Bradi3g27190, Bradi3g27210, Bradi3g27489, Bradi3g27537, Bradi3g27680, Bradi3g27735, Bradi3g27800, Bradi3g27920, Bradi3g27933, Bradi3g28003, Bradi3g28030, Bradi3g28130, Bradi3g28513, Bradi3g28775, Bradi3g28784, Bradi3g28870, Bradi3g28881, Bradi3g28886, Bradi3g28992, Bradi3g29230, Bradi3g29240, Bradi3g29293,
Bradi3g29329, Bradi3g29333, Bradi3g29410, Bradi3g29430, Bradi3g29483, Bradi3g29535, Bradi3g29700, Bradi3g29821, Bradi3g29826, Bradi3g29890, Bradi3g29930, Bradi3g29980, Bradi3g30106, Bradi3g30440, Bradi3g31580, Bradi3g31597, Bradi3g32086, Bradi3g32410, Bradi3g32427, Bradi3g32458, Bradi3g32583, Bradi3g32600, Bradi3g32745, Bradi3g32770, Bradi3g32793,
Bradi3g32860, Bradi3g32910, Bradi3g32940, Bradi3g33450, Bradi3g33582, Bradi3g33728, Bradi3g33790, Bradi3g33990, Bradi3g34097, Bradi3g34350, Bradi3g34481, Bradi3g34612, Bradi3g34765, Bradi3g35110, Bradi3g35155, Bradi3g35270, Bradi3g35280, Bradi3g35305, Bradi3g35410, Bradi3g35723, Bradi3g35752, Bradi3g35948, Bradi3g36050, Bradi3g36174, Bradi3g36433,
Bradi3g36437, Bradi3g36560, Bradi3g36693, Bradi3g36955, Bradi3g37041, Bradi3g37060, Bradi3g37080, Bradi3g37171, Bradi3g37325, Bradi3g37420, Bradi3g37500, Bradi3g37745, Bradi3g38070, Bradi3g38169, Bradi3g38296, Bradi3g38385, Bradi3g38410, Bradi3g38550, Bradi3g38592, Bradi3g38682, Bradi3g38730, Bradi3g38831, Bradi3g38881, Bradi3g39260, Bradi3g39276,
Bradi3g39320, Bradi3g39620, Bradi3g39621, Bradi3g39990, Bradi3g40070, Bradi3g40096, Bradi3g40170, Bradi3g40400, Bradi3g40460, Bradi3g40596, Bradi3g40715, Bradi3g40720, Bradi3g40728, Bradi3g40736, Bradi3g40741, Bradi3g40781, Bradi3g40870, Bradi3g40880, Bradi3g40900, Bradi3g41190, Bradi3g41200, Bradi3g41205, Bradi3g41286, Bradi3g41500, Bradi3g41720,
Bradi3g41834, Bradi3g41866, Bradi3g41950, Bradi3g42000, Bradi3g42150, Bradi3g42260, Bradi3g42370, Bradi3g42633, Bradi3g43090, Bradi3g43110, Bradi3g43120, Bradi3g43601, Bradi3g43615, Bradi3g43750, Bradi3g43800, Bradi3g43900, Bradi3g44255, Bradi3g44341, Bradi3g44500, Bradi3g44540, Bradi3g44677, Bradi3g44863, Bradi3g45164, Bradi3g45337, Bradi3g45434,
Bradi3g45910, Bradi3g45930, Bradi3g45940, Bradi3g45970, Bradi3g46030, Bradi3g46033, Bradi3g46040, Bradi3g46070, Bradi3g46126, Bradi3g46130, Bradi3g46210, Bradi3g46390, Bradi3g46780, Bradi3g47015, Bradi3g47190, Bradi3g47270, Bradi3g47410, Bradi3g47435, Bradi3g47652, Bradi3g47745, Bradi3g47955, Bradi3g47985, Bradi3g48020, Bradi3g48030, Bradi3g48042,
Bradi3g48157, Bradi3g48210, Bradi3g48710, Bradi3g48875, Bradi3g48970, Bradi3g49061, Bradi3g49230, Bradi3g49305, Bradi3g49427, Bradi3g49987, Bradi3g50047, Bradi3g50050, Bradi3g50100, Bradi3g50610, Bradi3g50780, Bradi3g50857, Bradi3g51030, Bradi3g51223, Bradi3g51230, Bradi3g51420, Bradi3g51550, Bradi3g51610, Bradi3g51690, Bradi3g51860, Bradi3g52006,
Bradi3g52040, Bradi3g52460, Bradi3g52510, Bradi3g53107, Bradi3g53200, Bradi3g53430, Bradi3g53490, Bradi3g53514, Bradi3g53885, Bradi3g54020, Bradi3g54135, Bradi3g54280, Bradi3g54380, Bradi3g54409, Bradi3g54420, Bradi3g54460, Bradi3g54491, Bradi3g54495, Bradi3g54500, Bradi3g54520, Bradi3g54557, Bradi3g54570, Bradi3g54597, Bradi3g54650, Bradi3g54807,
Bradi3g54870, Bradi3g54880, Bradi3g54960, Bradi3g55000, Bradi3g55009, Bradi3g55210, Bradi3g55400, Bradi3g55460, Bradi3g55495, Bradi3g55500, Bradi3g55767, Bradi3g55880, Bradi3g55900, Bradi3g55912, Bradi3g56100, Bradi3g56129, Bradi3g56300, Bradi3g56421, Bradi3g56522, Bradi3g56710, Bradi3g56780, Bradi3g56855, Bradi3g56980, Bradi3g56995, Bradi3g57000,
Bradi3g57130, Bradi3g57387, Bradi3g57857, Bradi3g57917, Bradi3g57970, Bradi3g58000, Bradi3g58015, Bradi3g58107, Bradi3g58227, Bradi3g58670, Bradi3g58730, Bradi3g58937, Bradi3g59400, Bradi3g59485, Bradi3g59713, Bradi3g59870, Bradi3g59880, Bradi3g59992, Bradi3g60000, Bradi3g60115, Bradi3g60190, Bradi3g60352, Bradi3g60391, Bradi3g60430, Bradi3g60480,
Bradi3g60483, Bradi3g60490, Bradi3g60762, Bradi3g60981, Bradi4g00330, Bradi4g00335, Bradi4g00390, Bradi4g00550, Bradi4g00720, Bradi4g00780, Bradi4g00800, Bradi4g00850, Bradi4g01049, Bradi4g01070, Bradi4g01117, Bradi4g01180, Bradi4g01185, Bradi4g01235, Bradi4g01280, Bradi4g01350, Bradi4g01580, Bradi4g01630, Bradi4g01825, Bradi4g02000, Bradi4g02070,
Bradi4g02080, Bradi4g02196, Bradi4g02231, Bradi4g02525, Bradi4g02587, Bradi4g02660, Bradi4g02825, Bradi4g02877, Bradi4g02940, Bradi4g03000, Bradi4g03097, Bradi4g03150, Bradi4g03220, Bradi4g03494, Bradi4g03497, Bradi4g03750, Bradi4g03920, Bradi4g03932, Bradi4g04040, Bradi4g04113, Bradi4g04120, Bradi4g04600, Bradi4g04656, Bradi4g04770, Bradi4g05095,
Bradi4g05220, Bradi4g05327, Bradi4g05435, Bradi4g05550, Bradi4g05781, Bradi4g05810, Bradi4g05817, Bradi4g05830, Bradi4g05903, Bradi4g05917, Bradi4g06010, Bradi4g06063, Bradi4g06200, Bradi4g06257, Bradi4g06263, Bradi4g06275, Bradi4g06323, Bradi4g06402, Bradi4g06450, Bradi4g06520, Bradi4g06540, Bradi4g06567, Bradi4g06600, Bradi4g06611, Bradi4g06746,
Bradi4g06810, Bradi4g07197, Bradi4g07267, Bradi4g07390, Bradi4g07551, Bradi4g07650, Bradi4g07680, Bradi4g07780, Bradi4g07945, Bradi4g08410, Bradi4g08430, Bradi4g08880, Bradi4g08900, Bradi4g09016, Bradi4g09127, Bradi4g09230, Bradi4g09236, Bradi4g09240, Bradi4g09253, Bradi4g09260, Bradi4g09280, Bradi4g09291, Bradi4g09312, Bradi4g09390, Bradi4g09597,
Bradi4g09631, Bradi4g09648, Bradi4g09755, Bradi4g09776, Bradi4g09832, Bradi4g09846, Bradi4g09910, Bradi4g09940, Bradi4g09948, Bradi4g09982, Bradi4g10013, Bradi4g10105, Bradi4g10121, Bradi4g10180, Bradi4g10300, Bradi4g10332, Bradi4g10338, Bradi4g10343, Bradi4g10441, Bradi4g10447, Bradi4g10450, Bradi4g10500, Bradi4g10520, Bradi4g11020, Bradi4g11025,
Bradi4g11055, Bradi4g11060, Bradi4g11121, Bradi4g11127, Bradi4g11380, Bradi4g11461, Bradi4g11470, Bradi4g11630, Bradi4g11951, Bradi4g12015, Bradi4g12173, Bradi4g12260, Bradi4g12306, Bradi4g12313, Bradi4g12610, Bradi4g12639, Bradi4g13130, Bradi4g13218, Bradi4g13371, Bradi4g13375, Bradi4g13490, Bradi4g13582, Bradi4g13584, Bradi4g13590, Bradi4g13802,
Bradi4g13807, Bradi4g13867, Bradi4g13917, Bradi4g13966, Bradi4g14028, Bradi4g14033, Bradi4g14111, Bradi4g14601, Bradi4g14625, Bradi4g14820, Bradi4g14990, Bradi4g15018, Bradi4g15043, Bradi4g15060, Bradi4g15100, Bradi4g15112, Bradi4g15114, Bradi4g15177, Bradi4g15450, Bradi4g16104, Bradi4g16310, Bradi4g16590, Bradi4g16682, Bradi4g16755, Bradi4g16790,
Bradi4g16893, Bradi4g16965, Bradi4g17200, Bradi4g17231, Bradi4g17233, Bradi4g17287, Bradi4g17308, Bradi4g17400, Bradi4g17463, Bradi4g17951, Bradi4g18369, Bradi4g18491, Bradi4g18945, Bradi4g18950, Bradi4g19043, Bradi4g19510, Bradi4g19610, Bradi4g19634, Bradi4g20011, Bradi4g20193, Bradi4g20210, Bradi4g20240, Bradi4g20543, Bradi4g20563, Bradi4g20660,
Bradi4g20665, Bradi4g20781, Bradi4g20960, Bradi4g21092, Bradi4g21098, Bradi4g21273, Bradi4g21756, Bradi4g21832, Bradi4g21862, Bradi4g21865, Bradi4g22047, Bradi4g22220, Bradi4g22420, Bradi4g22480, Bradi4g22572, Bradi4g22615, Bradi4g22750, Bradi4g23062, Bradi4g23227, Bradi4g23251, Bradi4g23266, Bradi4g23280, Bradi4g23511, Bradi4g23540, Bradi4g23550,
Bradi4g23654, Bradi4g23684, Bradi4g23747, Bradi4g23963, Bradi4g24302, Bradi4g24400, Bradi4g24586, Bradi4g24690, Bradi4g24700, Bradi4g24707, Bradi4g24731, Bradi4g24770, Bradi4g24807, Bradi4g24822, Bradi4g24867, Bradi4g25090, Bradi4g25143, Bradi4g25177, Bradi4g25342, Bradi4g25440, Bradi4g25670, Bradi4g25747, Bradi4g25890, Bradi4g25930, Bradi4g25950,
Bradi4g25970, Bradi4g26062, Bradi4g26317, Bradi4g26330, Bradi4g26480, Bradi4g26510, Bradi4g26520, Bradi4g26525, Bradi4g26546, Bradi4g26571, Bradi4g26590, Bradi4g26627, Bradi4g26640, Bradi4g26741, Bradi4g26900, Bradi4g26910, Bradi4g27251, Bradi4g27270, Bradi4g27337, Bradi4g27550, Bradi4g27970, Bradi4g28097, Bradi4g28107, Bradi4g28150, Bradi4g28165,
Bradi4g28230, Bradi4g28430, Bradi4g28521, Bradi4g28633, Bradi4g28680, Bradi4g28690, Bradi4g28700, Bradi4g28905, Bradi4g28930, Bradi4g28940, Bradi4g28960, Bradi4g29102, Bradi4g29216, Bradi4g29547, Bradi4g29766, Bradi4g30017, Bradi4g30075, Bradi4g30096, Bradi4g30200, Bradi4g30240, Bradi4g30325, Bradi4g30430, Bradi4g30587, Bradi4g30827, Bradi4g30960,
Bradi4g31336, Bradi4g31350, Bradi4g31423, Bradi4g31630, Bradi4g32100, Bradi4g32150, Bradi4g32320, Bradi4g32440, Bradi4g32460, Bradi4g32583, Bradi4g32815, Bradi4g32870, Bradi4g32880, Bradi4g33030, Bradi4g33168, Bradi4g33580, Bradi4g33590, Bradi4g33626, Bradi4g33632, Bradi4g33930, Bradi4g34140, Bradi4g34195, Bradi4g34481, Bradi4g34637, Bradi4g34918,
Bradi4g35010, Bradi4g35204, Bradi4g35382, Bradi4g35390, Bradi4g35557, Bradi4g35611, Bradi4g35655, Bradi4g35680, Bradi4g35867, Bradi4g35890, Bradi4g36540, Bradi4g36660, Bradi4g36730, Bradi4g36740, Bradi4g36780, Bradi4g36796, Bradi4g36866, Bradi4g36880, Bradi4g36900, Bradi4g36916, Bradi4g36976, Bradi4g37028, Bradi4g37185, Bradi4g37300, Bradi4g37360,
Bradi4g37380, Bradi4g37470, Bradi4g37830, Bradi4g38048, Bradi4g38090, Bradi4g38106, Bradi4g38130, Bradi4g38176, Bradi4g38200, Bradi4g38210, Bradi4g38560, Bradi4g38860, Bradi4g38890, Bradi4g38900, Bradi4g38980, Bradi4g39000, Bradi4g39010, Bradi4g39167, Bradi4g39360, Bradi4g39470, Bradi4g39480, Bradi4g39540, Bradi4g39576, Bradi4g39680, Bradi4g39742,
Bradi4g39887, Bradi4g40001, Bradi4g40054, Bradi4g40280, Bradi4g40327, Bradi4g40479, Bradi4g40890, Bradi4g40920, Bradi4g41050, Bradi4g41160, Bradi4g41250, Bradi4g41310, Bradi4g41377, Bradi4g41390, Bradi4g41420, Bradi4g41470, Bradi4g41580, Bradi4g41790, Bradi4g41870, Bradi4g41890, Bradi4g41900, Bradi4g41936, Bradi4g41948, Bradi4g42037, Bradi4g42040,
Bradi4g42087, Bradi4g42126, Bradi4g42140, Bradi4g42217, Bradi4g42393, Bradi4g42407, Bradi4g42445, Bradi4g42510, Bradi4g42535, Bradi4g42627, Bradi4g42649, Bradi4g42692, Bradi4g42987, Bradi4g43095, Bradi4g43117, Bradi4g43130, Bradi4g43180, Bradi4g43290, Bradi4g43360, Bradi4g43390, Bradi4g43517, Bradi4g43538, Bradi4g43547, Bradi4g43620, Bradi4g43690,
Bradi4g43750, Bradi4g43760, Bradi4g43820, Bradi4g43910, Bradi4g44110, Bradi4g44330, Bradi4g44445, Bradi4g44448, Bradi4g44454, Bradi4g44520, Bradi4g44556, Bradi4g44562, Bradi4g44704, Bradi4g44820, Bradi4g45030, Bradi4g45065, Bradi4g45410, Bradi4g45531, Bradi5g00220, Bradi5g00313, Bradi5g00516, Bradi5g00590, Bradi5g00840, Bradi5g00880, Bradi5g00940,
Bradi5g01257, Bradi5g01270, Bradi5g01482, Bradi5g01630, Bradi5g01781, Bradi5g01880, Bradi5g02260, Bradi5g02740, Bradi5g02796, Bradi5g02798, Bradi5g02833, Bradi5g02952, Bradi5g03075, Bradi5g03171, Bradi5g03227, Bradi5g03267, Bradi5g03286, Bradi5g03350, Bradi5g03361, Bradi5g03474, Bradi5g03477, Bradi5g03483, Bradi5g03577, Bradi5g03640, Bradi5g03644,
Bradi5g03646, Bradi5g03661, Bradi5g04563, Bradi5g04730, Bradi5g05162, Bradi5g05210, Bradi5g05226, Bradi5g05967, Bradi5g06127, Bradi5g06147, Bradi5g06636, Bradi5g07170, Bradi5g07310, Bradi5g07321, Bradi5g08210, Bradi5g08662, Bradi5g08813, Bradi5g08816, Bradi5g08853, Bradi5g08950, Bradi5g09126, Bradi5g09400, Bradi5g09540, Bradi5g09871, Bradi5g10050,
Bradi5g10230, Bradi5g10240, Bradi5g10290, Bradi5g10411, Bradi5g10690, Bradi5g10700, Bradi5g10880, Bradi5g10912, Bradi5g10916, Bradi5g10967, Bradi5g10970, Bradi5g11010, Bradi5g11225, Bradi5g11908, Bradi5g12240, Bradi5g12285, Bradi5g12287, Bradi5g12303, Bradi5g12580, Bradi5g12865, Bradi5g13053, Bradi5g13100, Bradi5g13580, Bradi5g13656, Bradi5g13760,
Bradi5g13770, Bradi5g13860, Bradi5g14026, Bradi5g14325, Bradi5g14713, Bradi5g15010, Bradi5g15325, Bradi5g15523, Bradi5g15602, Bradi5g15845, Bradi5g15960, Bradi5g16115, Bradi5g16280, Bradi5g16513, Bradi5g16580, Bradi5g16690, Bradi5g16700, Bradi5g17027, Bradi5g17045, Bradi5g17270, Bradi5g17281, Bradi5g17397, Bradi5g17580, Bradi5g18070, Bradi5g18260,
Bradi5g18317, Bradi5g18430, Bradi5g18571, Bradi5g18688, Bradi5g18810, Bradi5g19266, Bradi5g19290, Bradi5g19471, Bradi5g19506, Bradi5g19530, Bradi5g19840, Bradi5g20076, Bradi5g20098, Bradi5g20150, Bradi5g20280, Bradi5g20422, Bradi5g20424, Bradi5g20456, Bradi5g20650, Bradi5g20677, Bradi5g20910, Bradi5g20980, Bradi5g21130, Bradi5g21300, Bradi5g21510,
Bradi5g21560, Bradi5g21570, Bradi5g21620, Bradi5g21715, Bradi5g22083, Bradi5g22356, Bradi5g22452, Bradi5g22528, Bradi5g22532, Bradi5g22890, Bradi5g23130, Bradi5g23640, Bradi5g23710, Bradi5g23900, Bradi5g23947, Bradi5g23954, Bradi5g23958, Bradi5g24130, Bradi5g24152, Bradi5g24250, Bradi5g24290, Bradi5g24570, Bradi5g24580, Bradi5g24820, Bradi5g24832,
Bradi5g24873, Bradi5g25236, Bradi5g25278, Bradi5g25407, Bradi5g25580, Bradi5g25680, Bradi5g25870, Bradi5g25920, Bradi5g26070, Bradi5g26396, Bradi5g26531, Bradi5g26730, Bradi5g26776, Bradi5g26835, Bradi5g26880, Bradi5g26966, Bradi5g27240
